L-isoleucine biosynthesis in Corynebacterium kutscheri

Class: Amino-acid biosynthesis. Proteins placed by automatic annotation (unreviewed entries).

Sub-pathway: 2-oxobutanoate from L-threonine
Step 1 of 1: threonine ammonia-lyase (EC 4.3.1.19). Genes: ilvA (UL82_06850, A0A0F6R0W9)
  L-threonine = 2-oxobutanoate + NH4(+) [RHEA:22108]

Sub-pathway: L-isoleucine from 2-oxobutanoate
Step 1 of 4: acetolactate synthase (EC 2.2.1.6). Genes: ilvN (UL82_04150, A0A0F6R015), ilvB (UL82_04145, A0A0F6TD87)
  2 pyruvate + H(+) = (2S)-2-acetolactate + CO2 [RHEA:25249]
Step 2 of 4: ketol-acid reductoisomerase (NADP(+)) (EC 1.1.1.86); ketol-acid reductoisomerase [NAD(P)(+)] (EC 1.1.1.383). Genes: ilvC (UL82_04155, A0A0F6TDM0)
  (2R)-2,3-dihydroxy-3-methylbutanoate + NADP(+) = (2S)-2-acetolactate + NADPH + H(+) [RHEA:22068]
  (2R,3R)-2,3-dihydroxy-3-methylpentanoate + NADP(+) = (S)-2-ethyl-2-hydroxy-3-oxobutanoate + NADPH + H(+) [RHEA:13493]
Step 3 of 4: dihydroxy-acid dehydratase (EC 4.2.1.9). Genes: ilvD (UL82_04130, A0A0F6TCT7)
  (2R)-2,3-dihydroxy-3-methylbutanoate = 3-methyl-2-oxobutanoate + H2O [RHEA:24809]
  (2R,3R)-2,3-dihydroxy-3-methylpentanoate = (S)-3-methyl-2-oxopentanoate + H2O [RHEA:27694]
Step 4 of 4: branched-chain-amino-acid transaminase (EC 2.6.1.42). Genes: ilvE (UL82_07200, A0A0F6R097)
  L-valine + 2-oxoglutarate = 3-methyl-2-oxobutanoate + L-glutamate [RHEA:24813]
  L-leucine + 2-oxoglutarate = 4-methyl-2-oxopentanoate + L-glutamate [RHEA:18321]
  L-isoleucine + 2-oxoglutarate = (S)-3-methyl-2-oxopentanoate + L-glutamate [RHEA:24801]
